A KEGG organism pathway
Organism: Vibrio neocaledonicus (Prokaryotes > Bacteria > other Gammaproteobacteria > Vibrio)
Genes are placed on KEGG's reference pathway by orthology. The organism may not use every step.
Only part of this genome's gene assignments is listed here.

[Reactions]
Propenoyl-CoA <=> 3-Hydroxypropionyl-CoA. 3-Hydroxypropionyl-CoA <=> Propenoyl-CoA + H2O (R03045, EC 4.2.1.17). Catalysed by 3-hydroxyacyl-CoA dehydrogenase / enoyl-CoA hydratase / 3-hydroxybutyryl-CoA epimerase: fadJ (D3H41_12020); 3-hydroxyacyl-CoA dehydrogenase / enoyl-CoA hydratase / 3-hydroxybutyryl-CoA epimerase / enoyl-CoA isomerase: fadB (D3H41_00095).
3-Oxopropanoate => Acetyl-CoA. 3-Oxopropanoate + CoA + NAD+ <=> Acetyl-CoA + CO2 + NADH + H+ (R00705, EC 1.2.1.18, 1.2.1.27). Catalysed by malonate-semialdehyde dehydrogenase (acetylating) / methylmalonate-semialdehyde dehydrogenase: mmsA (D3H41_17165), mmsA (D3H41_19505).
3-Oxopropanoate => Acetyl-CoA. 3-Oxopropanoate + CoA + NADP+ <=> Acetyl-CoA + CO2 + NADPH + H+ (R00706, EC 1.2.1.18). Catalysed by malonate-semialdehyde dehydrogenase (acetylating) / methylmalonate-semialdehyde dehydrogenase: mmsA.
beta-Alanine <=> 3-Oxopropanoate. beta-Alanine + 2-Oxoglutarate <=> 3-Oxopropanoate + L-Glutamate (R00908, EC 2.6.1.19). Catalysed by 4-aminobutyrate aminotransferase / (S)-3-amino-2-methylpropionate transaminase / 5-aminovalerate transaminase: gabT (D3H41_06825).
beta-Alanine => Pantothenate. ATP + (R)-Pantoate + beta-Alanine <=> AMP + Diphosphate + Pantothenate (R02473, EC 6.3.2.1). Catalysed by pantoate--beta-alanine ligase: D3H41_13535.
3-Aminopropanal => beta-Alanine. 3-Aminopropanal + NAD+ + H2O <=> beta-Alanine + NADH + H+ (R00904, EC 1.2.1.3). Catalysed by aldehyde dehydrogenase (NAD+): D3H41_24155.
4-Aminobutyraldehyde => 4-Aminobutanoate. 4-Aminobutyraldehyde + NAD+ + H2O <=> 4-Aminobutanoate + NADH + H+ (R02549, EC 1.2.1.3). Catalysed by aldehyde dehydrogenase (NAD+): D3H41_24155.

Name of this pathway: beta-Alanine metabolism - Vibrio neocaledonicus
KEGG pathway vnl00410
Class: Metabolism > Metabolism of other amino acids
